Pathway: Glyoxylate and dicarboxylate metabolism - Aquabacter sp. L1I39
KEGG pathway aqi00630
Organism: Aquabacter sp. L1I39 (Prokaryotes > Bacteria > Alphaproteobacteria > Aquabacter)
The steps and any description are KEGG's general ones. This genome's genes are matched to them by orthology.
Class: Metabolism > Carbohydrate metabolism

## Propanoyl-CoA metabolism, propanoyl-CoA => succinyl-CoA (module M00741, complete in this genome)
1. Propanoyl-CoA => (S)-Methylmalonyl-CoA. ATP + Propanoyl-CoA + HCO3- <=> ADP + Orthophosphate + (S)-Methylmalonyl-CoA (R01859, EC 6.4.1.3). Catalysed by propionyl-CoA carboxylase alpha subunit: J5J86_09505; propionyl-CoA carboxylase beta subunit: J5J86_09500; acetyl-CoA/propionyl-CoA carboxylase carboxyl transferase subunit: J5J86_01570.
2. (S)-Methylmalonyl-CoA => (R)-Methylmalonyl-CoA. (R)-Methylmalonyl-CoA <=> (S)-Methylmalonyl-CoA (R02765, EC 5.1.99.1). Catalysed by methylmalonyl-CoA/ethylmalonyl-CoA epimerase: mce (J5J86_23395).
3. (R)-Methylmalonyl-CoA <=> Succinyl-CoA (R00833, EC 5.4.99.2). Catalysed by methylmalonyl-CoA mutase: J5J86_09515, scpA (J5J86_09520).

## Ethylmalonyl pathway (module M00373, partly present)
1. Acetyl-CoA => Acetoacetyl-CoA. 2 Acetyl-CoA <=> CoA + Acetoacetyl-CoA (R00238, EC 2.3.1.9). Catalysed by acetyl-CoA C-acetyltransferase: J5J86_12945, J5J86_13400, J5J86_19755, J5J86_20870.
2. Acetoacetyl-CoA => (R)-3-Hydroxybutanoyl-CoA. (R)-3-Hydroxybutanoyl-CoA + NADP+ <=> Acetoacetyl-CoA + NADPH + H+ (R01977, EC 1.1.1.36). Catalysed by acetoacetyl-CoA reductase: phbB (J5J86_13395).
3. (R)-3-Hydroxybutanoyl-CoA => Crotonoyl-CoA. (R)-3-Hydroxybutanoyl-CoA <=> Crotonoyl-CoA + H2O (R03027, EC 4.2.1.55). Catalysed by 3-hydroxybutyryl-CoA dehydratase: J5J86_08100.
4. Crotonoyl-CoA => (2S)-Ethylmalonyl-CoA. (2S)-Ethylmalonyl-CoA + NADP+ <=> Crotonoyl-CoA + CO2 + NADPH + H+ (R09291, EC 1.3.1.85). Catalysed by crotonyl-CoA carboxylase/reductase: ccrA (J5J86_19850).
5. (2S)-Ethylmalonyl-CoA <=> (2R)-Ethylmalonyl-CoA (R09979, EC 5.1.99.1). Catalysed by methylmalonyl-CoA/ethylmalonyl-CoA epimerase: mce.
6. (2R)-Ethylmalonyl-CoA <=> (2S)-Methylsuccinyl-CoA (R09292, EC 5.4.99.63). Catalysed by ethylmalonyl-CoA mutase: J5J86_19840.
7. (2S)-Methylsuccinyl-CoA => 2-Methylfumaryl-CoA. (2S)-Methylsuccinyl-CoA + Electron-transferring flavoprotein <=> 2-Methylfumaryl-CoA + Reduced electron-transferring flavoprotein (R09293, EC 1.3.8.12). Catalysed by (2S)-methylsuccinyl-CoA dehydrogenase: J5J86_08065.
8. 2-Methylfumaryl-CoA => L-erythro-3-Methylmalyl-CoA. L-erythro-3-Methylmalyl-CoA <=> 2-Methylfumaryl-CoA + H2O (R05076, EC 4.2.1.148). Catalysed by 2-methylfumaryl-CoA hydratase: J5J86_21030.
9. L-erythro-3-Methylmalyl-CoA => Propanoyl-CoA + Glyoxylate. Propanoyl-CoA + Glyoxylate <=> L-erythro-3-Methylmalyl-CoA (R00934, EC 4.1.3.24). Catalysed by malyl-CoA/(S)-citramalyl-CoA lyase: J5J86_17915.
10. Glyoxylate <=> L-Malyl-CoA. L-Malyl-CoA <=> Acetyl-CoA + Glyoxylate (R00473, EC 4.1.3.24). Catalysed by malyl-CoA/(S)-citramalyl-CoA lyase: J5J86_17915.
11. L-Malyl-CoA => (S)-Malate. Reaction R10612. No gene is listed for this step.
12. From the product of step 9: Propanoyl-CoA => (S)-Methylmalonyl-CoA. Reaction R01859 (J5J86_09505, J5J86_09500, J5J86_01570), as in step 1 of module M00741.
13. (S)-Methylmalonyl-CoA => (R)-Methylmalonyl-CoA. Reaction R02765 (mce), as in step 2 of module M00741.
14. (R)-Methylmalonyl-CoA => Succinyl-CoA. Reaction R00833 (J5J86_09515, scpA), as in step 3 of module M00741.

## Glyoxylate cycle (module M00012, partly present)
1. Acetyl-CoA + Oxaloacetate <=> Citrate. Citrate + CoA <=> Acetyl-CoA + H2O + Oxaloacetate (R00351, EC 2.3.3.1). Catalysed by citrate synthase: J5J86_22550, gltA (J5J86_23280).
2. Citrate <=> cis-Aconitate. Citrate <=> cis-Aconitate + H2O (R01325, EC 4.2.1.3). Catalysed by aconitate hydratase A / 2-methylisocitrate dehydratase: acnA (J5J86_07115).
3. cis-Aconitate <=> Isocitrate. Isocitrate <=> cis-Aconitate + H2O (R01900, EC 4.2.1.3). Catalysed by aconitate hydratase A / 2-methylisocitrate dehydratase: acnA.
4. Isocitrate => Glyoxylate. Reaction R00479. No gene is listed for this step.
5. Acetyl-CoA + Glyoxylate => (S)-Malate. (S)-Malate + CoA <=> Acetyl-CoA + H2O + Glyoxylate (R00472, EC 2.3.3.9). Catalysed by malate synthase: J5J86_16735. Alternatively: Reaction R00473 (J5J86_17915), as in step 10 of module M00373. Then: L-Malyl-CoA + H2O <=> (S)-Malate + CoA (R10612). No gene is listed for this reaction.
6. (S)-Malate <=> Oxaloacetate. (S)-Malate + NAD+ <=> Oxaloacetate + NADH + H+ (R00342, EC 1.1.1.37). Catalysed by malate dehydrogenase: mdh (J5J86_06135), J5J86_22935.

## Further reactions
  2-Phosphoglycolate => Glycolate. 2-Phosphoglycolate + H2O <=> Glycolate + Orthophosphate (R01334, EC 3.1.3.18). Catalysed by phosphoglycolate phosphatase: J5J86_11880, J5J86_12755, gph (J5J86_13830).
  Glycolate + Oxygen <=> Glyoxylate + Hydrogen peroxide (R00475, EC 1.1.3.15). Catalysed by glycolate dehydrogenase FAD-linked subunit: J5J86_18410; glycolate dehydrogenase FAD-binding subunit: glcE (J5J86_18405); glycolate dehydrogenase iron-sulfur subunit: glcF (J5J86_18400).
  Hydrogen peroxide => Oxygen. 2 Hydrogen peroxide <=> Oxygen + 2 H2O (R00009, EC 1.11.1.6). Catalysed by catalase: J5J86_14260.
  Glycine => L-Serine. 5,10-Methylenetetrahydrofolate + Glycine + H2O <=> Tetrahydrofolate + L-Serine (R00945, EC 2.1.2.1). Catalysed by glycine hydroxymethyltransferase: J5J86_01930, J5J86_13020.
  Hydroxypyruvate => D-Glycerate. D-Glycerate + NAD+ <=> Hydroxypyruvate + NADH + H+ (R01388, EC 1.1.1.26, 1.1.1.29, 1.1.1.81). Catalysed by glyoxylate reductase: J5J86_19115; glycerate dehydrogenase: J5J86_05260; glyoxylate/hydroxypyruvate reductase: J5J86_16360.
  Hydroxypyruvate => D-Glycerate. D-Glycerate + NADP+ <=> Hydroxypyruvate + NADPH + H+ (R01392, EC 1.1.1.79, 1.1.1.81). Catalysed by glyoxylate/hydroxypyruvate reductase: J5J86_16360.
  Glycine => Ammonia. Glycine + Tetrahydrofolate + NAD+ <=> 5,10-Methylenetetrahydrofolate + Ammonia + CO2 + NADH + H+ (R01221, EC 1.4.1.27). Catalysed by glycine cleavage system P protein (glycine dehydrogenase) subunit 1: gcvPA (J5J86_20400); glycine cleavage system P protein (glycine dehydrogenase) subunit 2: gcvPB (J5J86_20405); dihydrolipoyl dehydrogenase: J5J86_11385, lpdA (J5J86_15895); glycine cleavage system T protein (aminomethyltransferase): J5J86_09155, J5J86_09170, gcvT (J5J86_20385); glycine cleavage system H protein: gcvH (J5J86_20390).
  Glyoxylate => 2-Hydroxy-3-oxopropanoate. 2 Glyoxylate <=> 2-Hydroxy-3-oxopropanoate + CO2 (R00013, EC 4.1.1.47). Catalysed by tartronate-semialdehyde synthase: gcl (J5J86_21905).
  Glycine + Glyoxylate => D-erythro-3-Hydroxyaspartate. D-erythro-3-Hydroxyaspartate <=> Glycine + Glyoxylate (R09718, EC 4.1.3.41). Catalysed by 3-hydroxy-D-aspartate aldolase: J5J86_05410.
  Oxalate => Formate. Oxalate <=> Formate + CO2 (R00522, EC 4.1.1.2). Catalysed by oxalate decarboxylase: J5J86_03245.
  Formate <=> CO2. Formate + NAD+ <=> H+ + CO2 + NADH (R00519, EC 1.17.1.9). Catalysed by formate dehydrogenase major subunit: fdhF (J5J86_03880), fdnG (J5J86_09365); formate dehydrogenase subunit delta: J5J86_03890.
  Oxalyl-CoA => Formyl-CoA. Oxalyl-CoA <=> Formyl-CoA + CO2 (R01908, EC 4.1.1.8). Catalysed by oxalyl-CoA decarboxylase: oxc (J5J86_06165).
  Formyl-CoA => Oxalyl-CoA + Formate. Formyl-CoA + Oxalate <=> Formate + Oxalyl-CoA (R07290, EC 2.8.3.16). Catalysed by formyl-CoA transferase: frc (J5J86_06150), frc (J5J86_06160), frc (J5J86_21775).
  Glycolate <=> Glyoxylate. Glycolate + NADP+ <=> Glyoxylate + NADPH + H+ (R00465, EC 1.1.1.79). Catalysed by glyoxylate/hydroxypyruvate reductase: J5J86_16360.
  Glycolate => Glyoxylate. Glycolate + Acceptor <=> Glyoxylate + Reduced acceptor (R00476, EC 1.1.99.14). Catalysed by glycolate dehydrogenase FAD-linked subunit: J5J86_18410; glycolate dehydrogenase FAD-binding subunit: glcE; glycolate dehydrogenase iron-sulfur subunit: glcF.
  Glycolate <=> Glyoxylate. Glycolate + NAD+ <=> Glyoxylate + NADH + H+ (R00717, EC 1.1.1.26, 1.1.1.29). Catalysed by glyoxylate reductase: J5J86_19115; glycerate dehydrogenase: J5J86_05260.
  L-Glutamate => L-Glutamine. ATP + L-Glutamate + Ammonia <=> ADP + Orthophosphate + L-Glutamine (R00253, EC 6.3.1.2). Catalysed by glutamine synthetase: glnT (J5J86_00945), J5J86_04470, glnA (J5J86_17405), J5J86_18810, J5J86_20050.
  Hydroxypyruvate <=> 2-Hydroxy-3-oxopropanoate (R01394, EC 5.3.1.22). Catalysed by hydroxypyruvate isomerase: hyi (J5J86_21910).
  D-Glycerate <=> 2-Hydroxy-3-oxopropanoate. D-Glycerate + NAD+ <=> 2-Hydroxy-3-oxopropanoate + NADH + H+ (R01745, EC 1.1.1.60). Catalysed by 2-hydroxy-3-oxopropionate reductase: J5J86_17005, J5J86_21915.
  D-Glycerate <=> 2-Hydroxy-3-oxopropanoate. D-Glycerate + NADP+ <=> 2-Hydroxy-3-oxopropanoate + NADPH + H+ (R01747, EC 1.1.1.60). Catalysed by 2-hydroxy-3-oxopropionate reductase: J5J86_17005, J5J86_21915.
  D-Glycerate => 2-Phospho-D-glycerate. D-Glycerate + ATP <=> 2-Phospho-D-glycerate + ADP (R08572, EC 2.7.1.165). Catalysed by glycerate 2-kinase: J5J86_00235.
  Acetate => Acetyl-CoA. ATP + Acetate + CoA <=> AMP + Diphosphate + Acetyl-CoA (R00235, EC 6.2.1.1). Catalysed by acetyl-CoA synthetase: J5J86_08575, J5J86_18690, acs (J5J86_20335), J5J86_23770.
  4-Hydroxy-2-oxoglutarate <=> Pyruvate + Glyoxylate (R00470, EC 4.1.3.42). Catalysed by 2-dehydro-3-deoxyphosphogluconate aldolase / (4S)-4-hydroxy-2-oxoglutarate aldolase: eda (J5J86_18575).
  N-Formylderivatives => Formate. 10-Formyltetrahydrofolate + H2O <=> Formate + Tetrahydrofolate (R00944, EC 3.5.1.10). Catalysed by formyltetrahydrofolate deformylase: purU (J5J86_15925).
  meso-Tartaric acid <=> 2-Hydroxy-3-oxosuccinate. meso-Tartaric acid + NAD+ <=> 2-Hydroxy-3-oxosuccinate + NADH + H+ (R02545, EC 1.1.1.93). Catalysed by tartrate dehydrogenase/decarboxylase / D-malate dehydrogenase: J5J86_08315, J5J86_15030.
  (R,R)-Tartaric acid <=> 2-Hydroxy-3-oxosuccinate. (R,R)-Tartaric acid + NAD+ <=> 2-Hydroxy-3-oxosuccinate + NADH + H+ (R06180, EC 1.1.1.93). Catalysed by tartrate dehydrogenase/decarboxylase / D-malate dehydrogenase: J5J86_08315, J5J86_15030.

## Modules complete in this genome
  Propanoyl-CoA metabolism, propanoyl-CoA => succinyl-CoA (M00741)
  Glycine cleavage system (M00621)
